A KEGG organism pathway
Organism: Ursus maritimus (polar bear) (Eukaryotes > Animals > Mammals > Carnivora)
The steps and any description are KEGG's general ones. This genome's genes are matched to them by orthology.

Interactions and regulation (reference wiring, genes placed by orthology):
* Key: -> activation, -| inhibition, => induced expression, =| repressed expression, --- binding, -+- dissociation, ..> indirect effect, -/- lost interaction, ... state change.
* RAC1 -> the complex of WASF1/WASF2/WASF3 + ABI1 + NCKAP1/NCKAP1L + CYFIP2/CYFIP1 + BRK1
* CYTH2 group (CYTH2, CYTH1, CYTH3, CYTH4) -> ARF6
* ARF6 -> ARF1/103665610 [ARF1_2]
* ARF1/103665610 [ARF1_2] -> the complex of WASF1/WASF2/WASF3 + ABI1 + NCKAP1/NCKAP1L + CYFIP2/CYFIP1 + BRK1
* ARHGEF1 -> RHOA; CDC42
* CDC42 -> ACTG1/ACTB (indirect effect)
* RHOA -> ACTG1/ACTB (indirect effect)
* WASF1/WASF2/WASF3 -> ACTR2 group (ACTR2, ACTR3B, ACTR3, ARPC5L, ARPC5, ARPC4, ARPC3, ARPC1A, ARPC1B, ARPC2)
* ACTR2 group -> ACTG1/ACTB
* MYO1A group (MYO1A, MYO1B, MYO1C, MYO1D, MYO1G, MYO1E, MYO1H, MYO1F, MYO5B, MYO5C, MYO5A, MYO6, MYO10, MYH14, MYH10, MYH11, MYH9) --- ACTG1/ACTB
* RAC1 -> WASF2
* WASF2 -> ACTR2 group
* F2 -> LPAR1 group (LPAR1, LPAR2, LPAR4, LPAR5)
* LPAR1 group -> GNA12/GNA13
* GNA12/GNA13 -> ARHGEF1 group (ARHGEF1, ARHGEF11, ARHGEF12, 103680455 [ARHGEF11], 103680621 [ARHGEF11], 103680778 [ARHGEF11], 121104344 [ARHGEF11])
* ARHGEF1 group -> RHOA
* RHOA -> ROCK1/ROCK2
* 1-Acyl-sn-glycerol 3-phosphate -> LPAR1 group
* NHERF1 -> EZR
* EZR -> RHOA (indirect effect)
* TUBA1B group (TUBA1B, TUBA8, TUBAL3, 103657723 [TUBA], 103662744 [TUBA], 103669231 [TUBA], 103669237 [TUBA], 103675457 [TUBA], 103675459 [TUBA]) -| ARHGEF2
* ARHGEF2 -> RHOA
* CDC42 -> WASL
* WASL -> ACTR2 group
* TUBB2A group (TUBB2A, TUBB, TUBB1, TUBB6, TUBB4B, TUBB4A, 103673863 [TUBB]) -| ARHGEF2
* IL1B -> IL1R1
* IL1R1 -> the complex of MYD88 + TIRAP
* PTPN6/PTPN11/103682087 [PTPN11] -| TRAF6
* TRAF6 -> the complex of TAB1/TAB2/TAB3 + MAP3K7
* the complex of TAB1/TAB2/TAB3 + MAP3K7 -> the complex of IKBKB + CHUK + IKBKG (phosphorylation)
* the complex of TAB1/TAB2/TAB3 + MAP3K7 -> MAPK3/MAPK1; MAPK8/MAPK10/MAPK9; MAPK14 group (MAPK14, MAPK13, MAPK11, MAPK12) (indirect effect)
* the complex of IKBKB + CHUK + IKBKG phosphorylates NFKBIA/NFKBIB
* NFKBIA/NFKBIB -+- the complex of RELA + NFKB1
* the complex of RELA + NFKB1 => TNF; IL1B; IL6; CXCL8
* MAPK8/MAPK10/MAPK9 -> FOS/JUN (phosphorylation)
* FOS/JUN => TNF; IL1B; IL6; CXCL8
* MAPK3/MAPK1 -> FOS/JUN (phosphorylation)
* MAPK14 group -> FOS/JUN (phosphorylation)
* NCK1/NCK2 -> WIPF3/WIPF1/WIPF2
* WIPF3/WIPF1/WIPF2 -> WASL
* Lipopolysaccharide -> TLR4
* TLR4 -> the complex of MYD88 + TIRAP
* TLR5 -> MYD88
* MYD88 -> IRAK1/IRAK4
* IRAK1/IRAK4 -> TRAF6
* RPS3 -> RELA
* TNF -> TNFRSF1A
* TNFRSF1A -> TRADD; the complex of FADD + TRADD
* TRADD -> TRAF2
* TRAF2 -> RIPK1
* RIPK1 -> the complex of TAB1/TAB2/TAB3 + MAP3K7
* the complex of FADD + TRADD -> CASP8
* CASP8 -> CASP3; CASP7
* GAPDH group (GAPDH, 103656900 [GAPDH], 103679768 [GAPDH], 121101896 [GAPDH]) -> TRAF2
* TNFSF10 -> 103671065 [TNFRSF10A_B]
* 103671065 [TNFRSF10A_B] -> FADD
* FADD -> CASP8
* FASLG -> FAS
* FAS -> FADD
* TMBIM6 -| BAK1; BAX
* BAX -> 103658902 [CYC]/103662923 [CYC]/121104237 [CYC] (indirect effect)
* 103658902 [CYC]/103662923 [CYC]/121104237 [CYC] -> CASP9
* CASP9 -> CASP3; CASP7
* BAK1 -> 103658902 [CYC]/103662923 [CYC]/121104237 [CYC] (indirect effect)
* 103660948 [ABCF2] -| CASP9 (indirect effect)
* NLRP3 -> 103657888 [PYCARD]
* Lipopolysaccharide -> 103662442 [CASP4]

Genes:
* GAPDH (103656199): glyceraldehyde-3-phosphate dehydrogenase [K00134; EC 1.2.1.12]
* 103656900: LOW QUALITY PROTEIN: glyceraldehyde-3-phosphate dehydrogenase [K00134; EC 1.2.1.12]
* 103679768: glyceraldehyde-3-phosphate dehydrogenase-like [K00134; EC 1.2.1.12]
* 121101896: glyceraldehyde-3-phosphate dehydrogenase-like [K00134; EC 1.2.1.12]
* F2 (103672390): prothrombin [K01313; EC 3.4.21.5]
* BAX (103657107): apoptosis regulator BAX isoform X1 [K02159]
* CASP3 (103680991): caspase-3 isoform X1 [K02187; EC 3.4.22.56]
* FADD (103671072): FAS-associated death domain protein [K02373]
* NFKB1 (103677947): nuclear factor NF-kappa-B p105 subunit isoform X1 [K02580]
* NFKBIB (103661015): LOW QUALITY PROTEIN: NF-kappa-B inhibitor beta [K02581]
* RIPK1 (103664964): receptor-interacting serine/threonine-protein kinase 1 [K02861; EC 2.7.11.1]
* RPS3 (103678060): 40S ribosomal protein S3 [K02985]
* TNF (103682322): tumor necrosis factor [K03156]
* TNFRSF1A (103656234): tumor necrosis factor receptor superfamily member 1A isoform X1 [K03158]
* TRADD (103673673): tumor necrosis factor receptor type 1-associated DEATH domain protein isoform X1 [K03171]
* TRAF2 (103675245): TNF receptor-associated factor 2 isoform X1 [K03173; EC 2.3.2.27]
* TRAF6 (103659308): TNF receptor-associated factor 6 [K03175; EC 2.3.2.27]
* LPAR4 (103675824): lysophosphatidic acid receptor 4 [K04275]
* LPAR1 (103678568): LOW QUALITY PROTEIN: lysophosphatidic acid receptor 1 [K04289]
* LPAR2 (103675138): lysophosphatidic acid receptor 2 [K04291]
* GNA12 (103669942): guanine nucleotide-binding protein subunit alpha-12 [K04346]
* MAPK3 (103657827): mitogen-activated protein kinase 3 isoform X1 [K04371; EC 2.7.11.24]
* MAPK1 (103669286): mitogen-activated protein kinase 1 [K04371; EC 2.7.11.24]
* FOS (103671011): proto-oncogene c-Fos [K04379]
* IL1R1 (103670641): interleukin-1 receptor type 1 isoform X1 [K04386]
* FASLG (103668115): tumor necrosis factor ligand superfamily member 6 [K04389]
* FAS (103661934): tumor necrosis factor receptor superfamily member 6 [K04390]
* RAC1 (103670095): ras-related C3 botulinum toxin substrate 1 [K04392]
* CDC42 (103666578): cell division control protein 42 homolog [K04393]
* 103662442: caspase-13 isoform X2 [K04394; EC 3.4.22.57, 3.4.22.64]
* CASP7 (103657312): caspase-7 [K04397; EC 3.4.22.60]
* CASP8 (103659742): caspase-8 isoform X1 [K04398; EC 3.4.22.61]
* CASP9 (103666628): caspase-9 isoform X2 [K04399; EC 3.4.22.62]
* TAB1 (103676518): TGF-beta-activated kinase 1 and MAP3K7-binding protein 1 [K04403]
* TAB2 (103666926): TGF-beta-activated kinase 1 and MAP3K7-binding protein 2 [K04404]
* PAK1 (103678069): serine/threonine-protein kinase PAK 1 [K04409; EC 2.7.11.1]
* PAK2 (103678928): serine/threonine-protein kinase PAK 2 [K04410; EC 2.7.11.1]
* MAP3K7 (103660092): mitogen-activated protein kinase kinase kinase 7 isoform X1 [K04427; EC 2.7.11.25]
* MAPK8 (103667893): mitogen-activated protein kinase 8 isoform X1 [K04440; EC 2.7.11.24]
* MAPK10 (103676947): mitogen-activated protein kinase 10 isoform X1 [K04440; EC 2.7.11.24]
* MAPK9 (103679990): mitogen-activated protein kinase 9 isoform X1 [K04440; EC 2.7.11.24]
* MAPK14 (103665451): mitogen-activated protein kinase 14 isoform X1 [K04441; EC 2.7.11.24]
* MAPK13 (103665538): mitogen-activated protein kinase 13 [K04441; EC 2.7.11.24]
* MAPK11 (103674004): mitogen-activated protein kinase 11 [K04441; EC 2.7.11.24]
* MAPK12 (103674115): mitogen-activated protein kinase 12 [K04441; EC 2.7.11.24]
* JUN (103670861): transcription factor AP-1 [K04448]
* CHUK (103658916): inhibitor of nuclear factor kappa-B kinase subunit alpha [K04467; EC 2.7.11.10]
* RHOA (103674825): transforming protein RhoA [K04513]
* ROCK1 (103662842): rho-associated protein kinase 1 isoform X3 [K04514; EC 2.7.11.39]
* IL1B (103671495): interleukin-1 beta isoform X2 [K04519]
* GNA13 (103665670): guanine nucleotide-binding protein subunit alpha-13 [K04639]
* TNFSF10 (103676141): tumor necrosis factor ligand superfamily member 10 isoform X1 [K04721]
* 103671065: tumor necrosis factor receptor superfamily member 10A/B [K04722]
* MYD88 (103680724): myeloid differentiation primary response protein MyD88 isoform X1 [K04729]
* IRAK1 (103679690): interleukin-1 receptor-associated kinase 1 [K04730; EC 2.7.11.1]
* IRAK4 (103675405): interleukin-1 receptor-associated kinase 4 isoform X1 [K04733; EC 2.7.11.1]
* NFKBIA (103666055): NF-kappa-B inhibitor alpha [K04734]
* RELA (103679584): transcription factor p65 [K04735]
* TIRAP (103660655): toll-interleukin 1 receptor (TIR) domain-containing adaptor protein [K05403]
* IL6 (103658871): interleukin-6 [K05405]
* IL18 (103662382): interleukin-18 [K05482]
* BAIAP2 (103665984): brain-specific angiogenesis inhibitor 1-associated protein 2 isoform X1 [K05627]
* ACTG1 (103665813): actin, cytoplasmic 2 [K05692]
* ACTB (103670086): actin, cytoplasmic 1 [K05692]
* PTPN6 (103656221): tyrosine-protein phosphatase non-receptor type 6 [K05697; EC 3.1.3.48]
* TJP1 (103659975): tight junction protein ZO-1 isoform X1 [K05701]
* FYN (103676988): tyrosine-protein kinase Fyn isoform X1 [K05703; EC 2.7.10.2]
* SRC (103669776): proto-oncogene tyrosine-protein kinase Src [K05704; EC 2.7.10.2]
* ITGB1 (103656511): integrin beta-1 [K05719]
* PAK3 (103679739): serine/threonine-protein kinase PAK 3 [K05733; EC 2.7.11.1]
* WASF2 (103666501): wiskott-Aldrich syndrome protein family member 2 [K05748]
* CYFIP2 (103664541): cytoplasmic FMR1-interacting protein 2 isoform X1 [K05749]
* CYFIP1 (103677091): cytoplasmic FMR1-interacting protein 1 isoform X1 [K05749]
* NCKAP1 (103659920): nck-associated protein 1 [K05750]
* NCKAP1L (103675566): nck-associated protein 1-like [K05750]
* BRK1 (103669563): protein BRICK1 [K05752]
* WASF1 (103677004): wiskott-Aldrich syndrome protein family member 1 [K05753]
* ARPC5L (103670326): actin-related protein 2/3 complex subunit 5-like protein [K05754]
* ARPC5 (103672410): actin-related protein 2/3 complex subunit 5 [K05754]
* ARPC4 (103669571): LOW QUALITY PROTEIN: actin-related protein 2/3 complex subunit 4 [K05755]
* ARPC3 (103661171): actin-related protein 2/3 complex subunit 3 isoform X1 [K05756]
* ARPC1A (103669983): actin-related protein 2/3 complex subunit 1A [K05757]
* ARPC1B (103669984): actin-related protein 2/3 complex subunit 1B [K05757]
* ARPC2 (103662770): actin-related protein 2/3 complex subunit 2 [K05758]
* WASF3 (103664308): wiskott-Aldrich syndrome protein family member 3 [K06083]
* CLDN10 (103657652): claudin-10 isoform X1 [K06087]
* CLDN12 (103658703): claudin-12 [K06087]
* CLDN7 (103660466): claudin-7 [K06087]
* CLDN20 (103660868): claudin-20 [K06087]
* CLDN25 (103662524): putative claudin-25 [K06087]
* CLDN34 (103668088): claudin-34 [K06087]
* CLDN9 (103668507): claudin-9 [K06087]
* CLDN6 (103668508): claudin-6 [K06087]
* CLDN2 (103668919): claudin-2 [K06087]
* CLDN15 (103670199): claudin-15 isoform X1 [K06087]
* CLDN3 (103670226): claudin-3 [K06087]
* CLDN4 (103670227): claudin-4 [K06087]
* CLDN19 (103670827): claudin-19 isoform X1 [K06087]
* CLDN17 (103673083): claudin-17 [K06087]
* CLDN8 (103673084): claudin-8 [K06087]
* CLDN14 (103673231): claudin-14 [K06087]
* CLDN16 (103676021): LOW QUALITY PROTEIN: claudin-16 [K06087]
* CLDN1 (103676022): claudin-1 [K06087]
* CLDN11 (103676154): claudin-11 [K06087]
* CLDN18 (103678739): claudin-18 isoform X2 [K06087]
* CLDN22 (103679726): claudin-22 [K06087]
* CLDN5 (121099919): LOW QUALITY PROTEIN: claudin-5 [K06087]
* CLDN23 (121105626): claudin-23 [K06087]
* OCLN (103663872): occludin isoform X1 [K06088]
* CTTN (103671069): src substrate cortactin isoform X1 [K06106]
* HCLS1 (103678777): hematopoietic lineage cell-specific protein [K06106]
* 103660948: ATP-binding cassette sub-family F member 2 [K06185]
* ABL1 (103670413): tyrosine-protein kinase ABL1 [K06619; EC 2.7.10.2]
* IKBKB (103677059): inhibitor of nuclear factor kappa-B kinase subunit beta [K07209; EC 2.7.11.10]
* IKBKG (103679680): NF-kappa-B essential modulator isoform X1 [K07210]
* PTPN11 (103661289): tyrosine-protein phosphatase non-receptor type 11 isoform X1 [K07293; EC 3.1.3.48]
* 103682087: tyrosine-protein phosphatase non-receptor type 11-like [K07293; EC 3.1.3.48]
* NCK1 (103678792): cytoplasmic protein NCK1 isoform X2 [K07365]
* 103657723: tubulin alpha [K07374]
* 103662744: tubulin alpha [K07374]
* 103669231: tubulin alpha [K07374]
* 103669237: tubulin alpha [K07374]
* TUBA1B (103675456): tubulin alpha-1B chain [K07374]
* 103675457: tubulin alpha [K07374]
* 103675459: tubulin alpha [K07374]
* TUBA8 (103675693): tubulin alpha-8 chain isoform X1 [K07374]
* TUBAL3 (103676280): tubulin alpha chain-like 3 [K07374]
* TUBB2A (103664961): tubulin beta-2A chain isoform X1 [K07375]
* TUBB (103665004): tubulin beta chain [K07375]
* TUBB1 (103670962): tubulin beta-1 chain isoform X1 [K07375]
* TUBB6 (103673361): tubulin beta-6 chain [K07375]
* 103673863: tubulin beta [K07375]
* TUBB4B (103675253): tubulin beta-4B chain [K07375]
* TUBB4A (103681710): tubulin beta-4A chain [K07375]
* ARHGEF12 (103662491): rho guanine nucleotide exchange factor 12 isoform X1 [K07532]
* RAB1A (103671328): ras-related protein Rab-1A [K07874]
* 103665610: ADP-ribosylation factor 2 [K07937]
* ARF1 (103678859): ADP-ribosylation factor 1 [K07937]
* ARF6 (103665472): ADP-ribosylation factor 6 [K07941]
* EZR (103660847): ezrin isoform X2 [K08007]
* LPAR5 (103656231): lysophosphatidic acid receptor 5 [K08390]
* 103658902: cytochrome c [K08738]
* 103662923: cytochrome c [K08738]
* 121104237: cytochrome c [K08738]
* CXCL8 (103665307): interleukin-8 [K10030]
* TLR4 (103670382): toll-like receptor 4 [K10160]
* TLR5 (103667333): toll-like receptor 5 isoform X1 [K10168]
* MYH14 (103657269): myosin-14 [K10352]
* MYH10 (103660494): myosin-10 [K10352]
* MYH11 (103668838): myosin-11 [K10352]
* MYH9 (103676552): LOW QUALITY PROTEIN: myosin-9 [K10352]
* MYO1A (103656934): LOW QUALITY PROTEIN: unconventional myosin-Ia [K10356]
* MYO1B (103659687): unconventional myosin-Ib isoform X1 [K10356]
* MYO1C (103667171): unconventional myosin-Ic isoform X1 [K10356]
* MYO1D (103667263): unconventional myosin-Id [K10356]
* MYO1G (103674679): unconventional myosin-Ig isoform X1 [K10356]
* MYO1E (103676801): unconventional myosin-Ie [K10356]
* MYO1H (103678343): unconventional myosin-Ih [K10356]
* MYO1F (103681880): unconventional myosin-If [K10356]
* MYO5B (103665214): unconventional myosin-Vb [K10357]
* MYO5C (103676840): unconventional myosin-Vc [K10357]
* MYO5A (103676841): unconventional myosin-Va [K10357]
* MYO6 (103657487): unconventional myosin-VI [K10358]
* NUCLEOLIN (103662677): nucleolin [K11294]
* ARHGEF1 (103680187): rho guanine nucleotide exchange factor 1 isoform X1 [K12330]
* ARHGEF11 (103668671): rho guanine nucleotide exchange factor 11 [K12331]
* 103680455: LOW QUALITY PROTEIN: rho guanine nucleotide exchange factor 11-like [K12331]
* 103680621: LOW QUALITY PROTEIN: rho guanine nucleotide exchange factor 11-like [K12331]
* 103680778: LOW QUALITY PROTEIN: rho guanine nucleotide exchange factor 11-like [K12331]
* 121104344: LOW QUALITY PROTEIN: rho guanine nucleotide exchange factor 11-like [K12331]
* MYO10 (103662254): myosin X [K12559]
* ARHGEF2 (103668692): rho guanine nucleotide exchange factor 2 isoform X1 [K12791]
* TAB3 (103668292): TGF-beta-activated kinase 1 and MAP3K7-binding protein 3 isoform X1 [K12793]
* 103657888: apoptosis-associated speck-like protein containing a CARD [K12799]
* NLRP3 (103682420): NACHT, LRR and PYD domains-containing protein 3 isoform X1 [K12800]
* NHERF1 (103665925): Na(+)/H(+) exchange regulatory cofactor NHE-RF1 [K13365]
* SEC24B (103661736): protein transport protein Sec24B isoform X1 [K14007]
* SEC24D (103661776): protein transport protein Sec24D isoform X1 [K14007]
* SEC24A (103663810): protein transport protein Sec24A [K14007]
* SEC24C (103667832): protein transport protein Sec24C [K14007]
* BAK1 (103665481): bcl-2 homologous antagonist/killer [K14021]
* ACTR2 (103671799): actin-related protein 2 [K17260]
* ROCK2 (103660117): rho-associated protein kinase 2 [K17388; EC 2.7.11.39]
* CYTH2 (103657093): cytohesin-2 [K18441]
* CYTH1 (103665788): cytohesin-1 isoform X3 [K18441]
* CYTH3 (103669968): cytohesin-3 [K18441]
* CYTH4 (103676404): cytohesin-4 [K18441]
* ACTR3B (103660934): actin-related protein 3B isoform X1 [K18584]
* ACTR3 (103667655): actin-related protein 3 [K18584]
* WIPF3 (103659060): WAS/WASL-interacting protein family member 3 [K19475]
* WIPF1 (103659585): WAS/WASL-interacting protein family member 1 [K19475]
* WIPF2 (103661771): WAS/WASL-interacting protein family member 2 [K19475]
* NCK2 (103670625): cytoplasmic protein NCK2 isoform X1 [K19862]
* BAIAP2L1 (103669979): brain-specific angiogenesis inhibitor 1-associated protein 2-like protein 1 [K20127]
* TMED10 (103671021): transmembrane emp24 domain-containing protein 10 [K20352]
* TMBIM6 (103675629): Bax inhibitor 1 [K21889]
* WASL (103676615): neural Wiskott-Aldrich syndrome protein isoform X1 [K23612]
* ABI1 (103680142): abl interactor 1 [K23649]

Name of this pathway: Pathogenic Escherichia coli infection - Ursus maritimus (polar bear)
KEGG pathway umr05130
Class: Human Diseases > Infectious disease: bacterial
